AGORA2 Lachnospiraceae nov ERR2221344: Peptide metabolism
Organism: Lachnospiraceae nov ERR2221344
18 reactions and 6 genes.
Reactions are grouped by the subsystem they have in other AGORA2 strains.

1. Hydrolysis of L-alanyl-L-aspartate (ALAASP1c), EC 3.4.11.23
   L-alanyl-L-aspartate + Water <-> L-alanine + L-aspartate  (cytoplasm)
   Genes: ERR2221344.contigs.RAST.CDS.2157 or ERR2221344.contigs.RAST.CDS.768 or ERR2221344.contigs.RAST.CDS.965 or ERR2221344.contigs.RAST.CDS.1229 or ERR2221344.contigs.RAST.CDS.1538 or ERR2221344.contigs.RAST.CDS.2022 or ERR2221344.contigs.RAST.CDS.2022
   MetaNetX MNXR63966

2. Hydrolysis of L-alanyl-L-glutamine (ALAGLN1c), EC 3.4.11.23
   L-alanyl-L-glutamine + Water <-> L-alanine + L-glutamine  (cytoplasm)
   Genes: ERR2221344.contigs.RAST.CDS.768 or ERR2221344.contigs.RAST.CDS.2157 or ERR2221344.contigs.RAST.CDS.965 or ERR2221344.contigs.RAST.CDS.1538 or ERR2221344.contigs.RAST.CDS.1229 or ERR2221344.contigs.RAST.CDS.2022 or ERR2221344.contigs.RAST.CDS.2022
   MetaNetX MNXR63967

3. Hydrolysis of L-alanyl-L-glutamate (ALAGLU1c), EC 3.4.11.23
   L-alanyl-L-glutamate + Water <-> L-alanine + L-glutamate  (cytoplasm)
   Genes: ERR2221344.contigs.RAST.CDS.768 or ERR2221344.contigs.RAST.CDS.2157 or ERR2221344.contigs.RAST.CDS.965 or ERR2221344.contigs.RAST.CDS.1229 or ERR2221344.contigs.RAST.CDS.1538 or ERR2221344.contigs.RAST.CDS.2022 or ERR2221344.contigs.RAST.CDS.2022
   MetaNetX MNXR46338

4. Hydrolysis of L-alanylglycine (ALAGLY1c), EC 3.4.11.23
   L-alanylglycine + Water <-> L-alanine + Glycine  (cytoplasm)
   Genes: ERR2221344.contigs.RAST.CDS.768 or ERR2221344.contigs.RAST.CDS.2157 or ERR2221344.contigs.RAST.CDS.965 or ERR2221344.contigs.RAST.CDS.1538 or ERR2221344.contigs.RAST.CDS.1229 or ERR2221344.contigs.RAST.CDS.2022 or ERR2221344.contigs.RAST.CDS.2022
   MetaNetX MNXR63968

5. Hydrolysis of L-alanyl-L-histidine (ALAHIS1c), EC 3.4.11.23
   L-alanyl-L-histidine + Water <-> L-alanine + L-histidine  (cytoplasm)
   Genes: ERR2221344.contigs.RAST.CDS.768 or ERR2221344.contigs.RAST.CDS.2157 or ERR2221344.contigs.RAST.CDS.965 or ERR2221344.contigs.RAST.CDS.1538 or ERR2221344.contigs.RAST.CDS.1229 or ERR2221344.contigs.RAST.CDS.2022 or ERR2221344.contigs.RAST.CDS.2022
   MetaNetX MNXR63969

6. Hydrolysis of L-alanyl-L-leucine (ALALEU1c), EC 3.4.11.23
   L-alanyl-L-leucine + Water <-> L-alanine + L-leucine  (cytoplasm)
   Genes: ERR2221344.contigs.RAST.CDS.2157 or ERR2221344.contigs.RAST.CDS.768 or ERR2221344.contigs.RAST.CDS.965 or ERR2221344.contigs.RAST.CDS.1229 or ERR2221344.contigs.RAST.CDS.1538 or ERR2221344.contigs.RAST.CDS.2022 or ERR2221344.contigs.RAST.CDS.2022
   MetaNetX MNXR14387

7. Hydrolysis of L-alanyl-L-threonine (ALATHR1c), EC 3.4.11.23
   L-alanyl-L-threonine + Water <-> L-alanine + L-threonine  (cytoplasm)
   Genes: ERR2221344.contigs.RAST.CDS.2157 or ERR2221344.contigs.RAST.CDS.768 or ERR2221344.contigs.RAST.CDS.965 or ERR2221344.contigs.RAST.CDS.1538 or ERR2221344.contigs.RAST.CDS.1229 or ERR2221344.contigs.RAST.CDS.2022 or ERR2221344.contigs.RAST.CDS.2022
   MetaNetX MNXR80879

8. Hydrolysis of L-methionyl-L-alanine (METALA1c), EC 3.4.11.23
   Water + L-methionyl-L-alanine <-> L-alanine + L-methionine  (cytoplasm)
   Genes: ERR2221344.contigs.RAST.CDS.2157 or ERR2221344.contigs.RAST.CDS.768 or ERR2221344.contigs.RAST.CDS.965 or ERR2221344.contigs.RAST.CDS.1538 or ERR2221344.contigs.RAST.CDS.1229 or ERR2221344.contigs.RAST.CDS.2022 or ERR2221344.contigs.RAST.CDS.2022
   MetaNetX MNXR80876

9. Hydrolysis of Glycyl-L-methionine (GLYMET1c), EC 3.4.11.23
   Glycyl-L-methionine + Water <-> Glycine + L-methionine  (cytoplasm)
   Genes: ERR2221344.contigs.RAST.CDS.2157 or ERR2221344.contigs.RAST.CDS.768 or ERR2221344.contigs.RAST.CDS.965 or ERR2221344.contigs.RAST.CDS.1538 or ERR2221344.contigs.RAST.CDS.1229 or ERR2221344.contigs.RAST.CDS.2022 or ERR2221344.contigs.RAST.CDS.2022
   MetaNetX MNXR63965

10. Hydrolysis of Glycyl-L-asparagine (GLYASN1c), EC 3.4.11.23
   Glycyl-L-asparagine + Water <-> L-asparagine + Glycine  (cytoplasm)
   Genes: ERR2221344.contigs.RAST.CDS.768 or ERR2221344.contigs.RAST.CDS.2157 or ERR2221344.contigs.RAST.CDS.965 or ERR2221344.contigs.RAST.CDS.1538 or ERR2221344.contigs.RAST.CDS.1229 or ERR2221344.contigs.RAST.CDS.2022 or ERR2221344.contigs.RAST.CDS.2022
   MetaNetX MNXR63971

11. Hydrolysis of Glycyl-L-aspartate (GLYASP1c), EC 3.4.11.23
   Glycyl-L-aspartate + Water <-> L-aspartate + Glycine  (cytoplasm)
   Genes: ERR2221344.contigs.RAST.CDS.768 or ERR2221344.contigs.RAST.CDS.2157 or ERR2221344.contigs.RAST.CDS.965 or ERR2221344.contigs.RAST.CDS.1229 or ERR2221344.contigs.RAST.CDS.1538 or ERR2221344.contigs.RAST.CDS.2022 or ERR2221344.contigs.RAST.CDS.2022
   MetaNetX MNXR63975

12. Hydrolysis of Glycyl-L-glutamine (GLYGLN1c), EC 3.4.11.23
   Glycyl-L-glutamine + Water <-> L-glutamine + Glycine  (cytoplasm)
   Genes: ERR2221344.contigs.RAST.CDS.768 or ERR2221344.contigs.RAST.CDS.2157 or ERR2221344.contigs.RAST.CDS.965 or ERR2221344.contigs.RAST.CDS.1538 or ERR2221344.contigs.RAST.CDS.1229 or ERR2221344.contigs.RAST.CDS.2022 or ERR2221344.contigs.RAST.CDS.2022
   MetaNetX MNXR63972

13. Hydrolysis of Glycyl-L-glutamate (GLYGLU1c), EC 3.4.11.23
   Glycyl-L-glutamate + Water <-> L-glutamate + Glycine  (cytoplasm)
   Genes: ERR2221344.contigs.RAST.CDS.768 or ERR2221344.contigs.RAST.CDS.2157 or ERR2221344.contigs.RAST.CDS.965 or ERR2221344.contigs.RAST.CDS.1229 or ERR2221344.contigs.RAST.CDS.1538 or ERR2221344.contigs.RAST.CDS.2022 or ERR2221344.contigs.RAST.CDS.2022
   MetaNetX MNXR63973

14. Hydrolysis of Glycylleucine (GLYLEUHYDROc), EC 3.4.11.2
   Glycylleucine + Water <-> Glycine + L-leucine  (cytoplasm)
   Genes: ERR2221344.contigs.RAST.CDS.768 or ERR2221344.contigs.RAST.CDS.2157 or ERR2221344.contigs.RAST.CDS.965 or ERR2221344.contigs.RAST.CDS.1229 or ERR2221344.contigs.RAST.CDS.1538 or ERR2221344.contigs.RAST.CDS.2022 or ERR2221344.contigs.RAST.CDS.2022
   MetaNetX MNXR100349

15. Hydrolysis of Glycylphenylalanine (GLYPHEHYc), EC 3.4.11.2
   Glycylphenylalanine + Water <-> Glycine + L-phenylalanine  (cytoplasm)
   Genes: ERR2221344.contigs.RAST.CDS.2157 or ERR2221344.contigs.RAST.CDS.768 or ERR2221344.contigs.RAST.CDS.965 or ERR2221344.contigs.RAST.CDS.1229 or ERR2221344.contigs.RAST.CDS.1538 or ERR2221344.contigs.RAST.CDS.2022 or ERR2221344.contigs.RAST.CDS.2022
   MetaNetX MNXR100357

16. Hydrolysis of Prolylglycine (GLYPROPRO1c), EC 3.4.13.18
   Glycylproline + Water <-> Glycine + L-proline  (cytoplasm)
   Genes: ERR2221344.contigs.RAST.CDS.2157 or ERR2221344.contigs.RAST.CDS.768 or ERR2221344.contigs.RAST.CDS.965 or ERR2221344.contigs.RAST.CDS.1229 or ERR2221344.contigs.RAST.CDS.1538 or ERR2221344.contigs.RAST.CDS.2022 or ERR2221344.contigs.RAST.CDS.2022
   MetaNetX MNXR100360

17. Hydrolysis of Glycyl-L-tyrosine (GLYTYR1c), EC 3.4.11.23
   Glycyl-L-tyrosine + Water <-> Glycine + L-tyrosine  (cytoplasm)
   Genes: ERR2221344.contigs.RAST.CDS.768 or ERR2221344.contigs.RAST.CDS.2157 or ERR2221344.contigs.RAST.CDS.965 or ERR2221344.contigs.RAST.CDS.1229 or ERR2221344.contigs.RAST.CDS.1538 or ERR2221344.contigs.RAST.CDS.2022 or ERR2221344.contigs.RAST.CDS.2022
   MetaNetX MNXR29607

18. Gly-Cys aminopeptidase (AMPTASEGC)
   Gly-Cys + Water -> L-cysteine + Glycine  (cytoplasm)
   Genes: ERR2221344.contigs.RAST.CDS.768 or ERR2221344.contigs.RAST.CDS.2157 or ERR2221344.contigs.RAST.CDS.965 or ERR2221344.contigs.RAST.CDS.1538 or ERR2221344.contigs.RAST.CDS.1229 or ERR2221344.contigs.RAST.CDS.2022 or ERR2221344.contigs.RAST.CDS.2022
   MetaNetX MNXR29604

Genes: ERR2221344.contigs.RAST.CDS.2157, ERR2221344.contigs.RAST.CDS.768, ERR2221344.contigs.RAST.CDS.965, ERR2221344.contigs.RAST.CDS.1229, ERR2221344.contigs.RAST.CDS.1538, ERR2221344.contigs.RAST.CDS.2022